Gluconeogenesis in Corallococcus sicarius

Class: Carbohydrate biosynthesis. Proteins placed by automatic annotation (unreviewed entries).

Member: phosphoenolpyruvate carboxykinase (GTP) (EC 4.1.1.32). Genes: pckG (D7X12_20580, A0A3A8N8E7)
  oxaloacetate + GTP = phosphoenolpyruvate + GDP + CO2 [RHEA:10388]
Member: pyruvate, water dikinase (EC 2.7.9.2). Genes: D7X12_26770 (A0A3A8N7P3)
  pyruvate + ATP + H2O = phosphoenolpyruvate + AMP + phosphate + 2 H(+) [RHEA:11364]
Member: glucose-6-phosphate isomerase (EC 5.3.1.9). Genes: pgi (D7X12_23305, A0A3A8N7Q0)
  alpha-D-glucose 6-phosphate = beta-D-fructose 6-phosphate [RHEA:11816]
Member: triose-phosphate isomerase (EC 5.3.1.1). Genes: tpiA (D7X12_08900, A0A3A8NLJ6)
  D-glyceraldehyde 3-phosphate = dihydroxyacetone phosphate [RHEA:18585]
